Coenzyme metabolism > FMN/FAD biosynthesis > riboflavin kinase
Eucalyptus grandis, MapMan bin assignment (PLAZA 5.0)

Identifier: 7.10.9
Parent bin: Coenzyme metabolism > FMN/FAD biosynthesis

Genes assigned to this bin (2):
- LOC104452848 (bifunctional riboflavin kinase/FMN phosphatase)
- LOC104455101 (bifunctional riboflavin kinase/FMN phosphatase)
